Isopentenyl diphosphate biosynthesis via DXP pathway in Limosilactobacillus albertensis

Class: Isoprenoid biosynthesis. Proteins placed by automatic annotation (unreviewed entries).

Sub-pathway: isopentenyl diphosphate from 1-deoxy-D-xylulose 5-phosphate
Step 3 of 6: 4-(cytidine 5'-diphospho)-2-C-methyl-D-erythritol kinase (EC 2.7.1.148). Genes: ispE (H5S40_09690, A0A7W3Y9F3)
  4-CDP-2-C-methyl-D-erythritol + ATP = 4-CDP-2-C-methyl-D-erythritol 2-phosphate + ADP + H(+) [RHEA:18437]
